FMN biosynthesis in Anabaenopsis elenkinii CCIBt3563

Class: Cofactor biosynthesis. Proteins placed by automatic annotation (unreviewed entries).

Sub-pathway: FMN from riboflavin (ATP route)
Step 1 of 1: riboflavin kinase (EC 2.7.1.26); FAD synthase (EC 2.7.7.2). Genes: IM676_09740 (A0A7S6RGJ0)
  riboflavin + ATP = FMN + ADP + H(+) [RHEA:14357]
  FMN + ATP + H(+) = FAD + diphosphate [RHEA:17237]
